Pentose phosphate pathway in Balaenoptera physalus

Class: Carbohydrate degradation. Proteins placed by automatic annotation (unreviewed entries).

Sub-pathway: D-ribose 5-phosphate from D-ribulose 5-phosphate (non-oxidative stage)
Step 1 of 1: ribose-5-phosphate isomerase (EC 5.3.1.6). Genes: E2I00_016359 (A0A6A1QFH6)
  aldehydo-D-ribose 5-phosphate = D-ribulose 5-phosphate [RHEA:14657]

Sub-pathway: D-ribulose 5-phosphate from D-glucose 6-phosphate (oxidative stage)
Step 1 of 3: glucose-6-phosphate dehydrogenase (NADP(+)) (EC 1.1.1.49); glucose-6-phosphate dehydrogenase [NAD(P)(+)] (EC 1.1.1.363). Genes: E2I00_004533 (A0A643BL32)
  D-glucose 6-phosphate + NADP(+) = 6-phospho-D-glucono-1,5-lactone + NADPH + H(+) [RHEA:15841]
Step 3 of 3: phosphogluconate dehydrogenase (NADP(+)-dependent, decarboxylating) (EC 1.1.1.44). Genes: E2I00_004842 (A0A643BUM8), E2I00_003956 (A0A6A1Q0N7)
  6-phospho-D-gluconate + NADP(+) = D-ribulose 5-phosphate + CO2 + NADPH [RHEA:10116]

Not placed at a step:
Other members. Genes: E2I00_003957 (A0A6A1Q049)
